L-cysteine biosynthesis in Spirosoma aureum

Class: Amino-acid biosynthesis. Proteins placed by automatic annotation (unreviewed entries).

Sub-pathway: L-cysteine from L-homocysteine and L-serine
Step 1 of 2: cystathionine beta-synthase (EC 4.2.1.22). Genes: G8759_33865 (A0A6G9AY51)
  L-homocysteine + L-serine = L,L-cystathionine + H2O [RHEA:10112]

Sub-pathway: L-cysteine from L-serine
Step 2 of 2: cysteine synthase (EC 2.5.1.47). Genes: cysM (G8759_04175, A0A6G9AHR8)
  O-acetyl-L-serine + hydrogen sulfide = L-cysteine + acetate [RHEA:14829]
